Pathway: Efferocytosis - Aliivibrio fischeri MJ11
KEGG pathway vfm04148
Organism: Aliivibrio fischeri MJ11 (Prokaryotes > Bacteria > other Gammaproteobacteria > Aliivibrio)
Projected from a reference pathway through KEGG orthologs, so not all of it need apply to this organism.
Class: Cellular Processes > Transport and catabolism

[Genes]
VFMJ11_A1103: ornithine decarboxylase, inducible [K01581; EC 4.1.1.17]
petA (VFMJ11_2331): ubiquinol-Cytochrome c reductase, iron-sulfur subunit [K00411; EC 7.1.1.8]
